MapMan bin: Cellular respiration > oxidative phosphorylation > cytochrome c oxidase complex > accessory assembly components > component SURF1
Species: Oropetium thomaeum
Database: MapMan bin assignment (PLAZA 5.0)
Identifier: 2.4.5.2.8
Parent bin: Cellular respiration > oxidative phosphorylation > cytochrome c oxidase complex > accessory assembly components

Genes assigned to this bin (1):
- Ot_Chr4_g00411
